Organism: Hymenobacter luteus. Proteins placed by automatic annotation (unreviewed entries).

Member: phenylacetate--CoA ligase (EC 6.2.1.30). Genes: HNQ93_003834 (A0A7W9T4J8)
  2-phenylacetate + ATP + CoA = phenylacetyl-CoA + AMP + diphosphate [RHEA:20956]

Pathway: phenylacetate degradation (aromatic compound metabolism) in Hymenobacter luteus.
